XMP biosynthesis via de novo pathway in Microlunatus antarcticus

Class: Purine metabolism. Proteins placed by automatic annotation (unreviewed entries).

Sub-pathway: XMP from IMP
Step 1 of 1: IMP dehydrogenase (EC 1.1.1.205). Genes: guaB (FHX39_000543, A0A7W5JSM3)
  IMP + NAD(+) + H2O = XMP + NADH + H(+) [RHEA:11708]
